AMP biosynthesis via de novo pathway in Spiroplasma alleghenense

Class: Purine metabolism. Proteins placed by automatic annotation (unreviewed entries).

Sub-pathway: AMP from IMP
Step 1 of 2: adenylosuccinate synthase (EC 6.3.4.4). Genes: purA (SALLE_v1c02200, A0A345Z2R7)
  IMP + L-aspartate + GTP = N(6)-(1,2-dicarboxyethyl)-AMP + GDP + phosphate + 2 H(+) [RHEA:15753]
Step 2 of 2: adenylosuccinate lyase (EC 4.3.2.2). Genes: purB (SALLE_v1c02210, A0A345Z2R8)
  N(6)-(1,2-dicarboxyethyl)-AMP = fumarate + AMP [RHEA:16853]
  (2S)-2-[5-amino-1-(5-phospho-beta-D-ribosyl)imidazole-4-carboxamido]succinate = 5-amino-1-(5-phospho-beta-D-ribosyl)imidazole-4-carboxamide + fumarate [RHEA:23920]
